Organism: Gallus gallus

Inferred computationally, by protein orthology, from the curated human pathway; names of forms and residue numbers follow that pathway's proteins.

Steps in order:

1. RHOV binds GTP
RHOV:GDP [plasma membrane] + GTP [cytosol] → GDP [cytosol] + RHOV:GTP [plasma membrane]
Where:
  RHOV:GDP = complex of RHOV, GDP
  RHOV:GTP = complex of GTP, RHOV
PMID: 9778532, 22339630
Followed by: step 2

2. RHOV binds effectors at the plasma membrane
RHOV effectors [cytosol] + RHOV:GTP [plasma membrane] → RHOV:GTP:RHOV effectors [plasma membrane]
Where:
  RHOV effectors = any of PAK1 dimer, PAK2 dimer, PAK6, ARHGAP12, ARHGEF7, CCP110, CDC42, CEP97, CLTC-1, DEPDC1B, DLG5, DST, GIT1, GIT2, IQGAP1 dimer, MYO9A, NCK1, PAK4, PARD6A, PARD6B, PEAK1, PIK3R1, SH3RF1, SPTAN1(1-2472), SPTBN1, TXNL1, USP9, VANGL1, WASL, ZNF512B
  PAK1 dimer = complex of 2 PAK1
  PAK2 dimer = complex of 2 PAK2
  IQGAP1 dimer = complex of 2 IQGAP1
  RHOV:GTP:RHOV effectors = complex of RHOV effectors, RHOV:GTP
PMID: 9778532, 14521508, 22339630, 31871319, 17355222

Participating genes (31): ARHGAP12, ARHGEF7, CCP110, CDC42, CEP97, CLTC, DEPDC1B, DLG5, DST, GIT1, GIT2, IQGAP1, MYO9A, NCK1, PAK1, PAK2, PAK4, PAK6, PARD6A, PARD6B, PEAK1, PIK3R1, RHOV, SH3RF1, SPTAN1, SPTBN1, TXNL1, USP9, VANGL1, WASL, ZNF512B

Name of the pathway: RHOV GTPase cycle
Reactome R-GGA-9013424

Parent pathway: RHO GTPase cycle

PMID: 25354898, 29189096, 18351666, 17761159, 33195688, 33767988, 27707839, 24388711, 21686277, 26555387, 20405038, 31956375